5-phospho-alpha-D-ribose 1-diphosphate biosynthesis in Candidatus Thioglobus autotrophicus

Class: Metabolic intermediate biosynthesis. Proteins placed by automatic annotation (unreviewed entries).

Sub-pathway: 5-phospho-alpha-D-ribose 1-diphosphate from D-ribose 5-phosphate (route I)
Step 1 of 1: ribose-phosphate diphosphokinase (EC 2.7.6.1). Genes: prs (SP60_04735, A0A0M4NX78)
  D-ribose 5-phosphate + ATP = 5-phospho-alpha-D-ribose 1-diphosphate + AMP + H(+) [RHEA:15609]
